L-homocysteine biosynthesis in Streptomyces viridochromogenes DSM 40736

Class: Amino-acid biosynthesis. Proteins placed by automatic annotation (unreviewed entries).

Sub-pathway: L-homocysteine from S-adenosyl-L-homocysteine
Step 1 of 1: adenosylhomocysteinase (EC 3.13.2.1). Genes: ahcY (SSQG_03072, D9XDZ7)
  S-adenosyl-L-homocysteine + H2O = L-homocysteine + adenosine [RHEA:21708]
